EMBL GEMs Capnocytophaga haemolytica CCUG 32990: Sterol Biosynthesis
Organism: Capnocytophaga haemolytica CCUG 32990
3 reactions and 1 gene.
The model file names no subsystems; reactions are grouped by the subsystem or pathway that their identifiers have in BiGG, VMH, KEGG or MetaCyc, so a group may be only a fragment of its pathway.

- ATP + R Mevalonate → ADP + H+ + R 5 Phosphomevalonate in the cytosol. Mevalonate kinase  atp (EC 2.7.1.36), no gene assigned.
- ATP + R 5 Phosphomevalonate → ADP + R 5 Diphosphomevalonate in the cytosol. Phosphomevalonate kinase (EC 2.7.4.2), no gene assigned.
- ATP + R 5 Diphosphomevalonate → ADP + CO2 + Isopentenyl diphosphate + Phosphate in the cytosol. Diphosphomevalonate decarboxylase (EC 4.1.1.33), encoded by WP_066427575.1.